MapMan bin: External stimuli response > light > red/far red light > transcriptional regulator (PIF)
Species: Phyllostachys edulis
Database: MapMan bin assignment (PLAZA 5.0)
Identifier: 26.1.1.7
Parent bin: External stimuli response > light > red/far red light

Genes assigned to this bin (12):
- PH02Gene19328
- PH02Gene08257
- PH02Gene09613
- PH02Gene36837
- PH02Gene31426
- PH02Gene23403
- PH02Gene24376
- PH02Gene07629
- PH02Gene36869
- PH02Gene42446
- PH02Gene04304
- PH02Gene13739
